Organism: Magnolia biondii
Source: MapMan bin assignment (PLAZA 5.0)

Genes assigned to this bin (1):
- MBI18_g14473_MAGBIO

MapMan bin: Amino acid metabolism > biosynthesis > aspartate family > aspartate-derived amino acids > isoleucine > threonine reactive imine intermediate deaminase (RidA)
Identifier: 4.1.2.2.8.1
Parent bin: Amino acid metabolism > biosynthesis > aspartate family > aspartate-derived amino acids > isoleucine
